Organism: [Mycoplasma] anseris. Proteins placed by automatic annotation (unreviewed entries).

Sub-pathway: FAD from FMN
Step 1 of 1: FAD synthase (EC 2.7.7.2). Genes: DP065_00020 (A0A2Z4NC89)
  FMN + ATP + H(+) = FAD + diphosphate [RHEA:17237]

Pathway: FAD biosynthesis (cofactor biosynthesis) in [Mycoplasma] anseris.
